Myo-inositol biosynthesis in Capra hircus

Class: Polyol metabolism. Proteins placed by automatic annotation (unreviewed entries).

Sub-pathway: myo-inositol from D-glucose 6-phosphate
Step 1 of 2: inositol-3-phosphate synthase (EC 5.5.1.4). Genes: ISYNA1 (A0A452FRE9)
  D-glucose 6-phosphate = 1D-myo-inositol 3-phosphate [RHEA:10716]
Step 2 of 2: inositol-phosphate phosphatase (EC 3.1.3.25); D-galactose 1-phosphate phosphatase (EC 3.1.3.94). Genes: IMPA1 (A0A452EUA9)
  a myo-inositol phosphate + H2O = myo-inositol + phosphate [RHEA:24056]
  alpha-D-glucose 1-phosphate + H2O = D-glucose + phosphate [RHEA:19933]
  1D-myo-inositol 6-phosphate + H2O = myo-inositol + phosphate [RHEA:44160]
  glycerol 2-phosphate + H2O = glycerol + phosphate [RHEA:13105]
  adenosine 2'-phosphate + H2O = adenosine + phosphate [RHEA:37343]
  1D-myo-inositol 5-phosphate + H2O = myo-inositol + phosphate [RHEA:44156]
  1D-myo-inositol 1-phosphate + H2O = myo-inositol + phosphate [RHEA:27670]
  1D-myo-inositol 4-phosphate + H2O = myo-inositol + phosphate [RHEA:30735]
  1D-myo-inositol 3-phosphate + H2O = myo-inositol + phosphate [RHEA:30739]
  1D-myo-inositol 2-phosphate + H2O = myo-inositol + phosphate [RHEA:44152]
  alpha-D-galactose 1-phosphate + H2O = D-galactose + phosphate [RHEA:29315]
  beta-D-fructose 1-phosphate + H2O = D-fructose + phosphate [RHEA:35603]
  scyllo-inositol 1-phosphate + H2O = scyllo-inositol + phosphate [RHEA:82131]
  D-glucose 6-phosphate + H2O = D-glucose + phosphate [RHEA:16689]
Step 2 of 2: inositol-phosphate phosphatase (EC 3.1.3.25); D-galactose 1-phosphate phosphatase (EC 3.1.3.94). Genes: IMPA2 (A0A452FQ77)
  a myo-inositol phosphate + H2O = myo-inositol + phosphate [RHEA:24056]
  alpha-D-galactose 1-phosphate + H2O = D-galactose + phosphate [RHEA:29315]
  D-glucose 6-phosphate + H2O = D-glucose + phosphate [RHEA:16689]
  scyllo-inositol 1-phosphate + H2O = scyllo-inositol + phosphate [RHEA:82131]
  beta-D-fructose 1-phosphate + H2O = D-fructose + phosphate [RHEA:35603]
